Carbohydrate-active enzymes of one genome, by CAZy family (locus or protein name [GenBank protein]).
Glycoside Hydrolases (GH) in 22 proteins; GlycosylTransferases (GT) in 39 proteins; Polysaccharide Lyases (PL) in 1 proteins; Carbohydrate Esterases (CE) in 2 proteins; Carbohydrate-Binding Modules (CBM) in 5 proteins

GH3 (1): ODI_R2794 [SOE50555.1]
GH8 (1): ODI_R2613 [SOE50269.1]
GH13 (3): ODI_R0746 [SOE47280.1]; ODI_R0753 [SOE47295.1]; ODI_R0747 [SOE47284.1]
GH23 (3): ODI_R0781 [SOE47339.1]; ODI_R3320 [SOE51273.1]; ODI_R4268 [SOE52529.1]
GH23+CBM50+CBM50 (1): ODI_R3459 [SOE51460.1]
GH24 (1): ODI_R3024 [SOE50861.1]
GH31 (1): ODI_R0968 [SOE47660.1]
GH73 (1): ODI_R2144 [SOE49543.1]
GH77 (1): ODI_R0748 [SOE47285.1]
GH88 (1): ODI_R3778 [SOE51907.1]
GH102 (1): ODI_R4224 [SOE52482.1]
GH103 (1): ODI_R1531 [SOE48598.1]
GH148 (1): ODI_R2595 [SOE50234.1]
GHnc (2): ODI_R0618 [SOE47052.1]; ODI_R2226 [SOE49653.1]
GT2 (8): ODI_R2593 [SOE50232.1]; ODI_R4337 [SOE52609.1]; ODI_R1630 [SOE48766.1]; ODI_R2821 (fragment) [SOE50589.1]; ODI_R2596 [SOE50239.1]; ODI_R3266 [SOE51198.1]; ODI_R3558 [SOE51601.1]; ODI_R2610 [SOE50263.1]
GT4 (8): ODI_R3767 [SOE51895.1]; ODI_R0325 [SOE46494.1]; ODI_R3765 [SOE51890.1]; ODI_R3683 [SOE51781.1]; ODI_R4279 (fragment) [SOE52543.1]; ODI_R0995 [SOE47700.1]; ODI_R3705 [SOE51810.1]; ODI_R2814 [SOE50577.1]
GT4+GT4 (2): ODI_R3764 [SOE51889.1]; ODI_R3706 [SOE51811.1]
GT5 (1): ODI_R0754 (fragment) [SOE47298.1]
GT9 (3): ODI_R4329 [SOE52601.1]; ODI_R1632 (fragment) [SOE48768.1]; ODI_R0324 [SOE46492.1]
GT19 (1): ODI_R2200 [SOE49613.1]
GT26 (1): ODI_R2603 [SOE50249.1]
GT28 (1): ODI_R0944 [SOE47618.1]
GT30 (1): ODI_R4328 [SOE52600.1]
GT32 (1): ODI_R3296 [SOE51237.1]
GT41+GT2+GT2 (1): ODI_R2116 [SOE49494.1]
GT51 (3): ODI_R0679 [SOE47165.1]; ODI_R1768 [SOE48986.1]; ODI_R4398 [SOE52677.1]
GT104 (1): ODI_R2902 [SOE50698.1]
GT107+GT107 (1): ODI_R3694 [SOE51796.1]
GT119 (2): ODI_R0943 [SOE47617.1]; ODI_R4062 [SOE52297.1]
GT121 (1): ODI_R0323 [SOE46489.1]
GTnc (2): ODI_R3712 [SOE51821.1]; ODI_R2594 [SOE50233.1]
PL1 (1): ODI_R1001 [SOE47711.1]
CE4 (1): ODI_R3625 [SOE51692.1]
CE11 (1): ODI_R0950 [SOE47630.1]
CBM48+GH13 (3): ODI_R0751 [SOE47292.1]; ODI_R0749 [SOE47286.1]; ODI_R0750 [SOE47291.1]
CBM50 (1): ODI_R2084 [SOE49450.1]

This is Orrella dioscoreae.